Oxidative phosphorylation in Euglena clara

Class: Energy metabolism. Proteins placed by automatic annotation (unreviewed entries).

Member: cytochrome-c oxidase (EC 7.1.1.9). Genes: cox1 (A0A193DUF1)
  4 Fe(II)-[cytochrome c] + O2 + 8 H(+)(in) = 4 Fe(III)-[cytochrome c] + 2 H2O + 4 H(+)(out) [RHEA:11436]
